Organism: Mus musculus

Inferred computationally, by protein orthology, from the curated human pathway; names of forms and residue numbers follow that pathway's proteins.

Steps (the source gives no order; links and order are inferred where one step's product is used by another):

Step 1. FAR2 reduces PalmCoA to HXOL
Reaction: 2 H+ + 2 NADPH + PALM-CoA → HXOL + CoA-SH + 2 NADP+
Compartment: cytosol
Catalyst: FAR2 [peroxisomal membrane], oxidoreductase activity (EC 1)
Where:
  PALM-CoA = palmitoyl-CoA(4-)
  HXOL = hexadecan-1-ol
  CoA-SH = coenzyme A(4-)
PMID: 15220348
Next: step 3
Leads on, in another pathway, to: ABCD1-3 dimers transfer LCFAs from cytosol to peroxisomal matrix

Step 2. FAR1 reduces PalmCoA to HXOL
Reaction: 2 H+ + 2 NADPH + PALM-CoA → HXOL + CoA-SH + 2 NADP+
Compartment: cytosol
Catalyst: FAR1 [peroxisomal membrane], oxidoreductase activity (EC 1)
PMID: 15220348
Next: step 3
Leads on, in another pathway, to: ABCD1-3 dimers transfer LCFAs from cytosol to peroxisomal matrix

Step 3. AWAT2 transfers PALM from PALM-CoA to HXOL, forming palmityl palmitate ester
Reaction: PALM-CoA + HXOL → PALM-PALM + CoA-SH
Compartment: cytosol
Catalyst: AWAT2 [endoplasmic reticulum membrane], long-chain-alcohol O-fatty-acyltransferase activity (EC 2.3.1.75)
Where:
  PALM-PALM = palmityl palmitate
PMID: 16106050, 15671038, 15220349

Step 4. AWAT2 transfers PALM from PALM-CoA to atROL, forming atR-PALM
Reaction: PALM-CoA + atROL → atR-PALM + CoA-SH
Compartment: cytosol
Catalyst: AWAT2 [endoplasmic reticulum membrane], retinol O-fatty-acyltransferase activity (EC 2.3.1.76)
Where:
  atROL = all-trans-retinol
  atR-PALM = all-trans-retinyl palmitate
PMID: 16106050, 28096191

Step 5. AWAT1 transfers acyl group from acyl-CoA to ARACOH, forming wax esters
Reaction: ARACOH + Acyl-CoA → CoA-SH + wax ester
Compartment: endoplasmic reticulum lumen
Catalyst: AWAT1 [endoplasmic reticulum membrane], long-chain-alcohol O-fatty-acyltransferase activity (EC 2.3.1.75)
Where:
  ARACOH = icosan-1-ol
PMID: 15671038

Members (4): Awat1, Awat2, Far1, Far2

Pathway: Wax biosynthesis
Reactome R-MMU-9640463; GO: wax biosynthetic process (GO:0010025)

Parent pathway: Wax and plasmalogen biosynthesis

PMID: 15220348, 15220349